# DNA replication - Nisaea acidiphila
KEGG pathway naci03030
Organism: Nisaea acidiphila (Prokaryotes > Bacteria > Alphaproteobacteria > Nisaea)
Derived from the reference map by orthology, which does not show that the pathway is active here.
Class: Genetic Information Processing > Replication and repair

Genes
  dnaQ (NUH88_10905): DNA polymerase III subunit epsilon [K02342; EC 2.7.7.7]
  dnaE (NUH88_01550): DNA polymerase III subunit alpha [K02337; EC 2.7.7.7]
  NUH88_12050: DNA polymerase III subunit gamma/tau [K02343; EC 2.7.7.7]
  NUH88_00395: DNA polymerase III subunit delta' [K02341; EC 2.7.7.7]
  holA (NUH88_10995): DNA polymerase III subunit delta [K02340; EC 2.7.7.7]
  NUH88_04465: DNA polymerase III subunit chi [K02339; EC 2.7.7.7]
  dnaN (NUH88_10375): DNA polymerase III subunit beta [K02338; EC 2.7.7.7]
  NUH88_18500: replicative DNA helicase [K02314; EC 5.6.2.3]
  dnaG (NUH88_07630): DNA primase [K02316; EC 2.7.7.101]
  ssb (NUH88_00120): single-stranded DNA-binding protein [K03111]
  rnhA (NUH88_15055): ribonuclease HI [K03469; EC 3.1.26.4]
  NUH88_11165: ribonuclease HII [K03470; EC 3.1.26.4]
  polA (NUH88_09055): DNA polymerase I [K02335; EC 2.7.7.7]
  ligA (NUH88_16950): NAD-dependent DNA ligase LigA [K01972; EC 6.5.1.2]
